Organism: Gossypium hirsutum
Source: MapMan bin assignment (PLAZA 5.0)

Genes assigned to this bin (2):
- Gohir.A13G176500
- Gohir.D13G182950

MapMan bin: Photosynthesis > photophosphorylation > photosystem I > assembly and maintenance > assembly factor (PPD1)
Identifier: 1.1.4.3.2
Parent bin: Photosynthesis > photophosphorylation > photosystem I > assembly and maintenance
